L-homocysteine biosynthesis in Aspergillus turcosus

Class: Amino-acid biosynthesis. Proteins placed by automatic annotation (unreviewed entries).

Sub-pathway: L-homocysteine from S-adenosyl-L-homocysteine
Step 1 of 1: adenosylhomocysteinase (EC 3.13.2.1). Genes: CFD26_103406 (A0A229XCJ3)
  S-adenosyl-L-homocysteine + H2O = L-homocysteine + adenosine [RHEA:21708]
